Other Amino Acid Metabolism in Pseudomonas citronellolis SJTE 3
Subsystem of EMBL GEMs Pseudomonas citronellolis SJTE 3, a genome-scale metabolic model of Pseudomonas citronellolis SJTE 3. It holds 3 reactions and 5 genes.
The model file names no subsystems; reactions are grouped by the subsystem or pathway that their identifiers have in BiGG, VMH, KEGG or MetaCyc, so a group may be only a fragment of its pathway.

reaction | equation | compartment | EC | gene rule | PMID
CHOLD: Choline dehydrogenase | Choline + NAD+ => Betaine aldehyde + H+ + NADH | cytosol | 1.1.1.1 | WP_009615706.1 or WP_064584136.1 or WP_064584901.1 | -
DALAOX: D amino acid oxidase | D-Alanine + H2O + O2 => Hydrogen peroxide + Ammonium + Pyruvate | cytosol | 1.4.3.3 | WP_064581952.1 | -
GTMLT: G glutamyltransferase | L-Alanine + Reduced glutathione => Cys-Gly + 5 L Glutamyl L alanine | cytosol | 2.3.2.2 | ggt [WP_061560501_1] | -

Genes: WP_009615706.1, WP_064584136.1, WP_064584901.1, WP_064581952.1, ggt